Nucleotide salvage

Organism: Dictyostelium discoideum
Source: Reactome R-DDI-8956321; GO: nucleotide salvage (GO:0043173)

Inferred computationally, by protein orthology, from the curated human pathway; names of forms and residue numbers follow that pathway's proteins.

Part of: Nucleotide metabolism
Sub-pathways:
- Purine salvage
- Pyrimidine salvage

Evidence (PubMed): 4620886

Members (sub-pathways included) (10): ada, adk, amdA, cda, dak, hprT, thyB, udkA, udkB, udpA